Fructose and mannose metabolism in Blautia luti ERR1022471
Subsystem of AGORA2 Blautia luti ERR1022471, a genome-scale metabolic model of Blautia luti ERR1022471, version 2.01. It holds 13 reactions and 19 genes.

- D-Fructose 1-phosphate ⇌ Dihydroxyacetone phosphate + D-Glyceraldehyde in the cytosol. D-Fructose 1-Phosphate D-Glyceraldehyde-3-Phosphate-Lyase (EC 4.1.2.13), encoded by ERR1022471.contigs.RAST.CDS.705.
- L-Rhamnulose 1-phosphate ⇌ Dihydroxyacetone phosphate + (S)-lactaldehyde in the cytosol. Rhamnulose-1-phosphate aldolase (EC 4.1.2.19), encoded by ERR1022471.contigs.RAST.CDS.3308.
- L-fucose ⇌ L-fuculose in the cytosol. L-fucose isomerase (EC 5.3.1.25), encoded by ERR1022471.contigs.RAST.CDS.1563.
- ATP + D-Mannose → ADP + H+ + D-Mannose 6-phosphate in the cytosol. Hexokinase (D-Mannose:ATP) (EC 2.7.1.1, 2.7.1.7), no gene assigned.
- D-Mannose 6-phosphate ⇌ D-Fructose 6-phosphate in the cytosol. Mannose-6-Phosphate Isomerase (EC 5.3.1.8), encoded by ERR1022471.contigs.RAST.CDS.226 or ERR1022471.contigs.RAST.CDS.419.
- D-Fructose 6-phosphate + phosphate → Acetyl phosphate + D-Erythrose 4-phosphate + H2O in the cytosol. D-Fructose-6-phosphate D-erythrose-4-phosphate-lyase (EC 4.1.2.22), encoded by ERR1022471.contigs.RAST.CDS.908.
- D-Mannose 1-phosphate ⇌ D-Mannose 6-phosphate in the cytosol. Phosphomannomutase (EC 5.4.2.8), encoded by ERR1022471.contigs.RAST.CDS.418 or ERR1022471.contigs.RAST.CDS.166.
- ATP + D-Fructose → ADP + D-Fructose 6-phosphate + H+ in the cytosol. Hexokinase (D-Fructose:ATP) (EC 2.7.1.1, 2.7.1.4), encoded by ERR1022471.contigs.RAST.CDS.1228 or ERR1022471.contigs.RAST.CDS.4217.
- GDP + H+ + D-Mannose 1-phosphate → GDP-alpha-D-mannose(2-) + phosphate in the cytosol. Mannose-1-Phosphate Guanylyltransferase (GDP) (EC 2.7.7.22), encoded by ERR1022471.contigs.RAST.CDS.420 or ERR1022471.contigs.RAST.CDS.225.
- GDP-alpha-D-mannose(2-) → GDP-4-dehydro-6-deoxy-alpha-D-mannose(2-) + H2O in the cytosol. GDP-D-Mannose Dehydratase (EC 4.2.1.47), encoded by ERR1022471.contigs.RAST.CDS.422.
- GDP-4-dehydro-6-deoxy-alpha-D-mannose(2-) + H+ + NADPH → GDP-L-fucose(2-) + NADP+ in the cytosol. GDP-L-Fucose Synthase (EC 1.1.1.271), encoded by ERR1022471.contigs.RAST.CDS.421.
- H2O + mannotriose (beta-1,4) ⇌ D-Galactose + Melibiose in the cytosol. Alpha-galactosidase (EC 3.2.1.22), encoded by ERR1022471.contigs.RAST.CDS.3482 or ERR1022471.contigs.RAST.CDS.3863 or ERR1022471.contigs.RAST.CDS.3857 or ERR1022471.contigs.RAST.CDS.3474.
- ATP + L-Rhamnulose → ADP + H+ + L-Rhamnulose 1-phosphate in the cytosol. rhamnulokinase (EC 2.7.1.5), encoded by ERR1022471.contigs.RAST.CDS.1574.